# O-Antigen nucleotide sugar biosynthesis - Mesorhizobium japonicum MAFF 303099
KEGG pathway mlo00541
Organism: Mesorhizobium japonicum MAFF 303099 (Prokaryotes > Bacteria > Alphaproteobacteria > Mesorhizobium)
The steps and any description are KEGG's general ones. This genome's genes are matched to them by orthology.
Class: Metabolism > Glycan biosynthesis and metabolism

ADP-LDmanHep biosynthesis, sedoheptulose-7P => ADP-LDmanHep (module M00064, complete in this genome):
1. Sedoheptulose 7-phosphate <=> D-glycero-beta-D-manno-Heptose 7-phosphate (R05645, EC 5.3.1.28). Catalysed by D-sedoheptulose 7-phosphate isomerase: mll2561.
2. D-glycero-beta-D-manno-Heptose 7-phosphate => D-glycero-beta-D-manno-Heptose 1,7-bisphosphate. ATP + D-glycero-beta-D-manno-Heptose 7-phosphate <=> ADP + D-glycero-beta-D-manno-Heptose 1,7-bisphosphate (R05646, EC 2.7.1.167). Catalysed by D-beta-D-heptose 7-phosphate kinase / D-beta-D-heptose 1-phosphate adenosyltransferase: mll2562.
3. D-glycero-beta-D-manno-Heptose 1,7-bisphosphate => D-glycero-beta-D-manno-Heptose 1-phosphate. D-glycero-beta-D-manno-Heptose 1,7-bisphosphate + H2O <=> D-glycero-beta-D-manno-Heptose 1-phosphate + Orthophosphate (R05647, EC 3.1.3.82). Catalysed by D-glycero-D-manno-heptose 1,7-bisphosphate phosphatase: mll2559.
4. D-glycero-beta-D-manno-Heptose 1-phosphate => ADP-D-glycero-beta-D-manno-heptose. ATP + D-glycero-beta-D-manno-Heptose 1-phosphate <=> Diphosphate + ADP-D-glycero-beta-D-manno-heptose (R05644, EC 2.7.7.70). Catalysed by D-beta-D-heptose 7-phosphate kinase / D-beta-D-heptose 1-phosphate adenosyltransferase: mll2562.
5. ADP-D-glycero-beta-D-manno-heptose <=> ADP-L-glycero-beta-D-manno-heptose (R05176, EC 5.1.3.20). Catalysed by ADP-L-glycero-D-manno-heptose 6-epimerase: mlr2565.

dTDP-L-Rha biosynthesis, Glc-1P => dTDP-L-Rha (module M00793, complete in this genome):
1. D-Glucose 1-phosphate => dTDP-glucose. dTTP + D-Glucose 1-phosphate <=> Diphosphate + dTDP-glucose (R02328, EC 2.7.7.24). Catalysed by glucose-1-phosphate thymidylyltransferase: mlr7550.
2. dTDP-glucose => dTDP-4-oxo-6-deoxy-D-glucose. dTDP-glucose <=> dTDP-4-oxo-6-deoxy-D-glucose + H2O (R06513, EC 4.2.1.46). Catalysed by dTDP-glucose 4,6-dehydratase: mlr7552.
3. dTDP-4-oxo-6-deoxy-D-glucose <=> dTDP-4-dehydro-beta-L-rhamnose (R06514, EC 5.1.3.13). Catalysed by dTDP-4-dehydrorhamnose 3,5-epimerase: mll5319, mlr7551.
4. dTDP-4-dehydro-beta-L-rhamnose => dTDP-L-rhamnose. dTDP-L-rhamnose + NADP+ <=> dTDP-4-dehydro-beta-L-rhamnose + NADPH + H+ (R02777, EC 1.1.1.133). Catalysed by dTDP-4-dehydrorhamnose reductase: mlr7553.

GDP-L-Fuc biosynthesis, GDP-Man => GDP-L-Fuc (module M01016, complete in this genome):
1. GDP-mannose => GDP-4-dehydro-6-deoxy-D-mannose. GDP-mannose <=> GDP-4-dehydro-6-deoxy-D-mannose + H2O (R00888, EC 4.2.1.47). Catalysed by GDPmannose 4,6-dehydratase: GDP-D-mannose dehydratase (mll5922), GDP-mannose 4 (mlr5849).
2. GDP-4-dehydro-6-deoxy-D-mannose => GDP-L-fucose. GDP-L-fucose + NADP+ <=> GDP-4-dehydro-6-deoxy-D-mannose + NADPH + H+ (R05692, EC 1.1.1.271). Catalysed by GDP-L-fucose synthase: GDP-L-fucose synthetase (mlr8749).

CMP-KDO biosynthesis, ribulose-5P => CMP-KDO (module M00063, partly present):
1. D-Ribulose 5-phosphate <=> D-Arabinose 5-phosphate. D-Arabinose 5-phosphate <=> D-Ribulose 5-phosphate (R01530, EC 5.3.1.13). Catalysed by arabinose-5-phosphate isomerase: mll3023.
2. D-Arabinose 5-phosphate => 3-Deoxy-D-manno-octulosonate 8-phosphate. 3-Deoxy-D-manno-octulosonate 8-phosphate + Orthophosphate <=> Phosphoenolpyruvate + D-Arabinose 5-phosphate + H2O (R03254, EC 2.5.1.55). Catalysed by 2-dehydro-3-deoxyphosphooctonate aldolase (KDO 8-P synthase): mlr0374.
3. 3-Deoxy-D-manno-octulosonate 8-phosphate => 3-Deoxy-D-manno-octulosonate. Reaction R03350. No gene is listed for this step.
4. 3-Deoxy-D-manno-octulosonate => CMP-3-deoxy-D-manno-octulosonate. CTP + 3-Deoxy-D-manno-octulosonate <=> Diphosphate + CMP-3-deoxy-D-manno-octulosonate (R03351, EC 2.7.7.38). Catalysed by 3-deoxy-manno-octulosonate cytidylyltransferase (CMP-KDO synthetase): mlr5497.

GDP-DDmanHep biosynthesis, sedoheptulose-7P => GDP-DDmanHep (module M01028, partly present):
1. Sedoheptulose 7-phosphate <=> D-glycero-alpha-D-manno-Heptose 7-phosphate (R09769, EC 5.3.1.28). Catalysed by D-sedoheptulose 7-phosphate isomerase: mll2561.
2. D-glycero-alpha-D-manno-Heptose 7-phosphate => D-glycero-alpha-D-manno-Heptose 1,7-bisphosphate. Reaction R09770. No gene is listed for this step.
3. D-glycero-alpha-D-manno-Heptose 1,7-bisphosphate => D-glycero-alpha-D-manno-Heptose 1-phosphate. D-glycero-alpha-D-manno-Heptose 1,7-bisphosphate + H2O <=> D-glycero-alpha-D-manno-Heptose 1-phosphate + Orthophosphate (R09771, EC 3.1.3.83). Catalysed by D-glycero-D-manno-heptose 1,7-bisphosphate phosphatase: mll2559.
4. D-glycero-alpha-D-manno-Heptose 1-phosphate => GDP-D-glycero-alpha-D-manno-heptose. Reaction R09772. No gene is listed for this step.

Further reactions:
UDP-glucose => UDP-glucuronate. UDP-glucose + H2O + 2 NAD+ <=> UDP-glucuronate + 2 NADH + 2 H+ (R00286, EC 1.1.1.22). Catalysed by UDPglucose 6-dehydrogenase: mlr5265.
UDP-N-acetyl-alpha-D-glucosamine => UDP-N-acetyl-2-amino-2-deoxy-D-glucuronate. UDP-N-acetyl-alpha-D-glucosamine + 2 NAD+ + H2O <=> UDP-N-acetyl-2-amino-2-deoxy-D-glucuronate + 2 NADH + 2 H+ (R00421, EC 1.1.1.136). Catalysed by UDP-N-acetyl-D-glucosamine dehydrogenase: nucleotide-sugar dehydrogenase (mlr3262).
UDP-2-acetamido-2-deoxy-alpha-D-ribo-hex-3-uluronate => UDP-2-acetamido-3-amino-2,3-dideoxy-alpha-D-glucuronate. UDP-2-acetamido-2-deoxy-alpha-D-ribo-hex-3-uluronate + L-Glutamate <=> UDP-2-acetamido-3-amino-2,3-dideoxy-alpha-D-glucuronate + 2-Oxoglutarate (R10141, EC 2.6.1.98). Catalysed by UDP-2-acetamido-2-deoxy-ribo-hexuluronate aminotransferase: mll7579.
D-Mannose 1-phosphate <=> GDP-mannose. GTP + D-Mannose 1-phosphate <=> Diphosphate + GDP-mannose (R00885, EC 2.7.7.13). Catalysed by mannose-1-phosphate guanylyltransferase / mannose-6-phosphate isomerase: mlr5802.
D-Glucose 1-phosphate <=> UDP-glucose. UTP + D-Glucose 1-phosphate <=> Diphosphate + UDP-glucose (R00289, EC 2.7.7.9). Catalysed by UTP--glucose-1-phosphate uridylyltransferase: mll3025, mlr5275.
N-Acetyl-alpha-D-glucosamine 1-phosphate => UDP-N-acetyl-alpha-D-glucosamine. UTP + N-Acetyl-alpha-D-glucosamine 1-phosphate <=> Diphosphate + UDP-N-acetyl-alpha-D-glucosamine (R00416, EC 2.7.7.23). Catalysed by bifunctional UDP-N-acetylglucosamine pyrophosphorylase / glucosamine-1-phosphate N-acetyltransferase: mll0836.

Modules complete in this genome:
ADP-LDmanHep biosynthesis, sedoheptulose-7P => ADP-LDmanHep (M00064)
dTDP-L-Rha biosynthesis, Glc-1P => dTDP-L-Rha (M00793)
GDP-L-Fuc biosynthesis, GDP-Man => GDP-L-Fuc (M01016)
